Chorismate biosynthesis in Cladophialophora yegresii CBS 114405

Class: Metabolic intermediate biosynthesis. Proteins placed by automatic annotation (unreviewed entries).

Sub-pathway: chorismate from D-erythrose 4-phosphate and phosphoenolpyruvate
Step 1 of 7: 3-deoxy-7-phosphoheptulonate synthase (EC 2.5.1.54). Genes: A1O7_01509 (W9X3V0)
  D-erythrose 4-phosphate + phosphoenolpyruvate + H2O = 7-phospho-2-dehydro-3-deoxy-D-arabino-heptonate + phosphate [RHEA:14717]
Step 6 of 7: 3-phosphoshikimate 1-carboxyvinyltransferase (EC 2.5.1.19); 3-dehydroquinate synthase (EC 4.2.3.4); 3-dehydroquinate dehydratase (EC 4.2.1.10); shikimate dehydrogenase (NADP(+)) (EC 1.1.1.25); shikimate kinase (EC 2.7.1.71). Genes: A1O7_07606 (W9WFF7)
  3-phosphoshikimate + phosphoenolpyruvate = 5-O-(1-carboxyvinyl)-3-phosphoshikimate + phosphate [RHEA:21256]
  7-phospho-2-dehydro-3-deoxy-D-arabino-heptonate = 3-dehydroquinate + phosphate [RHEA:21968]
  3-dehydroquinate = 3-dehydroshikimate + H2O [RHEA:21096]
  shikimate + NADP(+) = 3-dehydroshikimate + NADPH + H(+) [RHEA:17737]
  shikimate + ATP = 3-phosphoshikimate + ADP + H(+) [RHEA:13121]
Step 7 of 7: chorismate synthase (EC 4.2.3.5). Genes: A1O7_06445 (W9WKM8)
  5-O-(1-carboxyvinyl)-3-phosphoshikimate = chorismate + phosphate [RHEA:21020]

Not placed at a step:
Other members. Genes: A1O7_04456 (W9WPH4)
